Starch and sucrose metabolism - Yersinia entomophaga
KEGG pathway yeg00500
Organism: Yersinia entomophaga (Prokaryotes > Bacteria > Enterobacteria > Yersinia)
Derived from the reference map by orthology, which does not show that the pathway is active here.
Class: Metabolism > Carbohydrate metabolism

[Glycogen biosynthesis, glucose-1P => glycogen/starch (module M00854, complete in this genome)]
1. D-Glucose 1-phosphate => UDP-glucose. UTP + D-Glucose 1-phosphate <=> Diphosphate + UDP-glucose (R00289, EC 2.7.7.9). Catalysed by UTP--glucose-1-phosphate uridylyltransferase: PL78_02215, PL78_02220.
2. UDP-glucose => Amylose. Reaction R00292. No gene is listed for this step.
3. From the substrate of step 1: D-Glucose 1-phosphate => ADP-glucose. ATP + D-Glucose 1-phosphate <=> Diphosphate + ADP-glucose (R00948, EC 2.7.7.27). Catalysed by glucose-1-phosphate adenylyltransferase: glgC (PL78_11795).
4. ADP-glucose => Amylose. ADP-glucose + Amylose <=> ADP + Amylose (R02421, EC 2.4.1.21). Catalysed by starch synthase: glgA (PL78_11790).
5. Amylose <=> Starch (R02110, EC 2.4.1.18). Catalysed by 1,4-alpha-glucan branching enzyme: PL78_11805.

[Glycogen degradation, glycogen => glucose-6P (module M00855, complete in this genome)]
1. Starch => D-Glucose 1-phosphate. Starch + Orthophosphate <=> Amylose + D-Glucose 1-phosphate (R02111, EC 2.4.1.1). Catalysed by glycogen phosphorylase: PL78_03635, PL78_11755, PL78_11785; 4-alpha-glucanotransferase: malQ (PL78_11750); glycogen debranching enzyme: PL78_11800.
2. D-Glucose 1-phosphate <=> D-Glucose 6-phosphate (R08639, EC 5.4.2.2). Catalysed by phosphoglucomutase: PL78_01330.

[Further reactions]
  D-Glucose 1-phosphate => CDP-glucose. CTP + D-Glucose 1-phosphate <=> Diphosphate + CDP-glucose (R00956, EC 2.7.7.33). Catalysed by glucose-1-phosphate cytidylyltransferase: PL78_00685.
  D-Glucose => D-Glucose 6-phosphate. ATP + D-Glucose <=> ADP + D-Glucose 6-phosphate (R00299, EC 2.7.1.2). Catalysed by glucokinase: glk (PL78_16140).
  D-Glucose 6-phosphate <=> D-Fructose 6-phosphate (R00771, EC 5.3.1.9). Catalysed by glucose-6-phosphate isomerase: pgi (PL78_11035).
  alpha,alpha'-Trehalose 6-phosphate => D-Glucose + D-Glucose 6-phosphate. H2O + alpha,alpha'-Trehalose 6-phosphate <=> D-Glucose + D-Glucose 6-phosphate (R00837, EC 3.2.1.93). Catalysed by trehalose-6-phosphate hydrolase: PL78_10570.
  alpha,alpha-Trehalose => alpha,alpha'-Trehalose 6-phosphate. alpha,alpha-Trehalose + Protein N(pi)-phospho-L-histidine <=> alpha,alpha'-Trehalose 6-phosphate + Protein histidine (R02780, EC 2.7.1.201). Catalysed by sugar PTS system EIIA component: PL78_16020; trehalose PTS system EIIBC or EIIBCA component: PL78_10575.
  Cellobiose => 6-Phospho-beta-D-glucosyl-(1,4)-D-glucose. Protein N(pi)-phospho-L-histidine + Cellobiose <=> Protein histidine + 6-Phospho-beta-D-glucosyl-(1,4)-D-glucose (R11172, EC 2.7.1.205). Catalysed by cellobiose PTS system EIIA component: PL78_18050; cellobiose PTS system EIIB component: PL78_18035; cellobiose PTS system EIIC component: PL78_18040.
  6-Phospho-beta-D-glucosyl-(1,4)-D-glucose => D-Glucose 6-phosphate + D-Glucose. 6-Phospho-beta-D-glucosyl-(1,4)-D-glucose + H2O <=> D-Glucose + D-Glucose 6-phosphate (R00839, EC 3.2.1.86). Catalysed by 6-phospho-beta-glucosidase: PL78_11530; 6-phospho-beta-glucosidase: PL78_18045.
  Starch <=> Dextrin + Maltose (R02112, EC 3.2.1.1). Catalysed by alpha-amylase: PL78_17905, malS (PL78_12360).
  Maltose => D-Glucose. Maltose + H2O <=> 2 D-Glucose (R00028, EC 3.2.1.20). Catalysed by alpha-glucosidase: PL78_06455.
  Maltose => Maltose 6'-phosphate. Protein N(pi)-phospho-L-histidine + Maltose <=> Protein histidine + Maltose 6'-phosphate (R04111, EC 2.7.1.208). Catalysed by sugar PTS system EIIA component: PL78_16020; maltose/glucose PTS system EIICB component: PL78_05180.
  Maltose => D-Glucose + Amylose. Amylose + n D-Glucose <=> n Maltose (R05196, EC 2.4.1.25). Catalysed by 4-alpha-glucanotransferase: malQ.
  Maltodextrin => Maltose. Maltodextrin + H2O <=> Maltose (R11262, EC 3.2.1.1). Catalysed by alpha-amylase: PL78_17905, malS.
  Sucrose => D-Glucose + D-Fructose. Sucrose + H2O <=> D-Fructose + D-Glucose (R00801, EC 3.2.1.20, 3.2.1.26). Catalysed by alpha-glucosidase: PL78_06455; beta-fructofuranosidase: PL78_13460, PL78_13385.
  D-Fructose => D-Fructose 6-phosphate. ATP + D-Fructose <=> ADP + D-Fructose 6-phosphate (R00760, EC 2.7.1.4). Catalysed by fructokinase: PL78_13480, PL78_06505.
  Sucrose => Sucrose 6-phosphate. Sucrose + Protein N(pi)-phospho-L-histidine <=> Sucrose 6-phosphate + Protein histidine (R00811, EC 2.7.1.211). Catalysed by sucrose PTS system EIIBCA or EIIBC component: PL78_13465, PL78_15310.
  Sucrose 6-phosphate => D-Fructose + D-Glucose 6-phosphate. Sucrose 6-phosphate + H2O <=> D-Fructose + D-Glucose 6-phosphate (R03921, EC 3.2.1.26). Catalysed by beta-fructofuranosidase: PL78_13460, PL78_13385.
  UDP-glucose => Cellulose. UDP-glucose + Cellulose <=> UDP + Cellulose (R02889, EC 2.4.1.12). Catalysed by cellulose synthase (UDP-forming): bcsA (PL78_11990).

[Modules complete in this genome]
  Glycogen degradation, glycogen => glucose-6P (M00855)
  Glycogen biosynthesis, glucose-1P => glycogen/starch (M00854)
